One subsystem of EMBL GEMs Dehalobacter restrictus DSM 9455 PER K23 DSM 9455, a genome-scale metabolic model of Dehalobacter restrictus DSM 9455 PER K23 DSM 9455: 26 reactions and 9 genes.
The model file names no subsystems; reactions are grouped by the subsystem or pathway that their identifiers have in BiGG, VMH, KEGG or MetaCyc, so a group may be only a fragment of its pathway.

reaction | equation | compartment | EC | gene rule | PMID
3-cis-2-trans-enoyl-CoA isomerase | Tetradecenoyl-CoA (n-C14:1CoA) ⇌ Trans-Tetradec-2-enoyl-CoA | cytosol | 5.3.3.8 | WP_025205330.1 | -
3-hydroxyacyl-CoA dehydratase (3-hydroxytetradecanoyl-CoA) | (S)-3-Hydroxytetradecanoyl-CoA ⇌ H2O + Trans-Tetradec-2-enoyl-CoA | cytosol | 4.2.1.74 | - | -
3-cis-2-trans-enoyl-CoA isomerase | Hexadecenoyl-CoA (n-C16:1CoA) ⇌ Trans-Hexadec-2-enoyl-CoA | cytosol | 5.3.3.8 | WP_025205330.1 | -
3-cis-2-trans-enoyl-CoA isomerase | Octadecenoyl-CoA (n-C18:1CoA) ⇌ Trans-Octadec-2-enoyl-CoA | cytosol | 5.3.3.8 | WP_025205330.1 | -
3-hydroxyacyl-CoA dehydratase (3-hydroxyoctadecanoyl-CoA) | (S)-3-Hydroxyoctadecanoyl-CoA ⇌ H2O + Trans-Octadec-2-enoyl-CoA | cytosol | 4.2.1.134 | - | -
3-hydroxyacyl-CoA dehydrogenase (3-oxotetradecanoyl-CoA) | (S)-3-Hydroxytetradecanoyl-CoA + NAD+ → 3-Oxotetradecanoyl-CoA + H+ + NADH | cytosol | 1.1.1.35 | WP_025205330.1 | -
3-hydroxyacyl-CoA dehydrogenase (3-oxooctadecanoyl-CoA) | (S)-3-Hydroxyoctadecanoyl-CoA + NAD+ → 3-Oxooctadecanoyl-CoA + H+ + NADH | cytosol | 1.1.1.35 | WP_025205330.1 | -
Acetyl-CoA acyltransferase (hexadecanoyl-CoA), (r) | 3-Oxooctadecanoyl-CoA + CoA ⇌ Acetyl-CoA + Palmitoyl-CoA (n-C16:0CoA) | cytosol | - | - | -
Acetyl-CoA carboxylase | Acetyl-CoA + ATP + Bicarbonate → ADP + H+ + Malonyl-CoA + Phosphate | cytosol | 6.4.1.2 | WP_019224681.1 and WP_019224683.1 and WP_019224684.1 and WP_019224685.1 | -
Malonyl-CoA-ACP transacylase | Acyl carrier protein + Malonyl-CoA ⇌ CoA + Malonyl-[acyl-carrier protein] | cytosol | 2.3.1.86 | WP_015044197.1 and WP_025206191.1 | -
Beta-ketoacyl-ACP synthase | Acetyl-ACP + H+ + Malonyl-[acyl-carrier protein] → Acyl carrier protein + Acetoacetyl-ACP + CO2 | cytosol | 2.3.1.86 | WP_019224675.1 or WP_019224680.1 | -
Acetyl-CoA ACP transacylase | Acyl carrier protein + Acetyl-CoA ⇌ Acetyl-ACP + CoA | cytosol | 2.3.1.86 | WP_019224675.1 or (WP_015044197.1 and WP_019224675.1) | -
Beta-ketoacyl-ACP synthase (2) | Acetyl-CoA + H+ + Malonyl-[acyl-carrier protein] → Acetoacetyl-ACP + CO2 + CoA | cytosol | 2.3.1.180 | WP_019224675.1 | -
Malonyl-ACP decarboxylase | H+ + Malonyl-[acyl-carrier protein] → Acetyl-ACP + CO2 | cytosol | 4.1.1.87 | WP_019224675.1 | -
3-hydroxyacyl-CoA dehydrogenase (acetoacetyl-CoA) | Acetoacetyl-CoA + H+ + NADH ⇌ (S)-3-Hydroxybutanoyl-CoA + NAD+ | cytosol | 1.1.1.35 | - | -
3-hydroxyacyl-CoA dehydrogenase (acetoacetyl-CoA) | (S)-3-Hydroxybutanoyl-CoA + NAD+ → Acetoacetyl-CoA + H+ + NADH | cytosol | 1.1.1.35 | WP_025205330.1 | -
3-hydroxyacyl-CoA dehydrogenase (3-oxohexanoyl-CoA) | 3-Oxohexanoyl-CoA + H+ + NADH ⇌ (S)-3-Hydroxyhexanoyl-CoA + NAD+ | cytosol | 1.1.1.35 | - | -
3-hydroxyacyl-CoA dehydrogenase (3-oxohexanoyl-CoA) | (S)-3-Hydroxyhexanoyl-CoA + NAD+ → 3-Oxohexanoyl-CoA + H+ + NADH | cytosol | 1.1.1.35 | WP_025205330.1 | -
3-hydroxyacyl-CoA dehydrogenase (3-oxooctanoyl-CoA) | 3-Oxooctanoyl-CoA + H+ + NADH ⇌ (S)-3-Hydroxyoctanoyl-CoA + NAD+ | cytosol | 1.1.1.35 | - | -
3-hydroxyacyl-CoA dehydrogenase (3-oxooctanoyl-CoA) | (S)-3-Hydroxyoctanoyl-CoA + NAD+ → 3-Oxooctanoyl-CoA + H+ + NADH | cytosol | 1.1.1.35 | WP_025205330.1 | -
3-hydroxyacyl-CoA dehydrogenase (3-oxodecanoyl-CoA) | 3-Oxodecanoyl-CoA + H+ + NADH ⇌ (S)-3-Hydroxydecanoyl-CoA + NAD+ | cytosol | 1.1.1.35 | - | -
3-hydroxyacyl-CoA dehydrogenase (3-oxodecanoyl-CoA) | (S)-3-Hydroxydecanoyl-CoA + NAD+ → 3-Oxodecanoyl-CoA + H+ + NADH | cytosol | 1.1.1.35 | WP_025205330.1 | -
3-hydroxyacyl-CoA dehydrogenase (3-oxododecanoyl-CoA) | 3-Oxododecanoyl-CoA + H+ + NADH ⇌ (S)-3-Hydroxydodecanoyl-CoA + NAD+ | cytosol | 1.1.1.35 | - | -
3-hydroxyacyl-CoA dehydrogenase (3-oxododecanoyl-CoA) | (S)-3-Hydroxydodecanoyl-CoA + NAD+ → 3-Oxododecanoyl-CoA + H+ + NADH | cytosol | 1.1.1.35 | WP_025205330.1 | -
3-hydroxyacyl-CoA dehydrogenase (3-oxohexadecanoyl-CoA) | 3-Oxohexadecanoyl-CoA + H+ + NADH ⇌ (S)-3-Hydroxyhexadecanoyl-CoA + NAD+ | cytosol | 1.1.1.35 | - | -
3-hydroxyacyl-CoA dehydrogenase (3-oxohexadecanoyl-CoA) | (S)-3-Hydroxyhexadecanoyl-CoA + NAD+ → 3-Oxohexadecanoyl-CoA + H+ + NADH | cytosol | 1.1.1.35 | WP_025205330.1 | -

Genes: WP_019224681.1, WP_019224683.1, WP_019224684.1, WP_019224685.1, WP_019224675.1, WP_015044197.1, WP_025205330.1, WP_019224680.1, WP_025206191.1

Subsystem: Membrane Lipid Metabolism